One subsystem of Zymoseptoria_brevis_gca_000966595.ASM96659v1-M-810.5470989025537 (icakin/zt-temperature-prothioconazole), a genome-scale metabolic model of Zymoseptoria brevis: 8 reactions and 5 genes.
The model file names no subsystems; reactions are grouped by the subsystem or pathway that their identifiers have in BiGG, VMH, KEGG or MetaCyc, so a group may be only a fragment of its pathway.

reaction | equation | compartment | EC | gene rule | PMID
Isocitrate:NADP+ oxidoreductase (decarboxylating) (1.1.1.42) | isocitric acid + NADP(3-) -> 2-oxoglutarate + CO2 + NADPH(4-) | peroxisome | 1.1.1.42 | KJY00604 | -
L-glutamate:L-cysteine gamma-ligase (ADP-forming) (6.3.2.2) | ATP(4-) + L-cysteine zwitterion + L-glutamate -> ADP(3-) + L-gamma-glutamyl-L-cysteinate(1-) + H+ + phosphate | cytosol | 6.3.2.2 | KJX96948 | -
gamma-L-glutamyl-L-cysteine:glycine ligase (ADP-forming) (6.3.2.3) | ATP(4-) + L-gamma-glutamyl-L-cysteinate(1-) + glycine zwitterion -> ADP(3-) + reduced glutathione + phosphate | cytosol | 6.3.2.3 | KJX98442 | -
glutathione:hydrogen-peroxide oxidoreductase (1.11.1.9) | 2 reduced glutathione + hydrogen peroxide -> oxidized glutathione + 2 H2O | cytosol | 1.11.1.9 | KJX97084 | -
glutathione:NADP+ oxidoreductase (1.8.1.7) | oxidized glutathione + H+ + NADPH(4-) -> 2 reduced glutathione + NADP(3-) | cytosol | 1.8.1.7 | KJX98555 | -
Isocitrate:NADP+ oxidoreductase (decarboxylating) (1.1.1.42) | isocitric acid + NADP(3-) -> 2-oxoglutarate + CO2 + NADPH(4-) | mitochondrion | 1.1.1.42 | KJY00604 | -
glutathione:NADP+ oxidoreductase (1.8.1.7) | oxidized glutathione + H+ + NADPH(4-) -> 2 reduced glutathione + NADP(3-) | mitochondrion | 1.8.1.7 | KJX98555 | -
glutathione:hydrogen-peroxide oxidoreductase (1.11.1.9) | 2 reduced glutathione + hydrogen peroxide -> oxidized glutathione + 2 H2O | mitochondrion | 1.11.1.9 | KJX97084 | -

Subsystem: Glutathione metabolism